# Lipid metabolism > fatty acid biosynthesis > plastidial fatty acid synthase (ptFAS) system > ketoacyl-ACP synthase (ptKAS) activities > ketoacyl-ACP synthase I

Organism: Medicago truncatula
Source: MapMan bin assignment (PLAZA 5.0)

Genes assigned to this bin (3):
- Medtr1g103020
- Medtr4g096690
- Medtr8g099695

Identifier: 5.1.4.2.1
Parent bin: Lipid metabolism > fatty acid biosynthesis > plastidial fatty acid synthase (ptFAS) system > ketoacyl-ACP synthase (ptKAS) activities
